Trehalose biosynthesis in Neolewinella aquimaris

Class: Glycan biosynthesis. Proteins placed by automatic annotation (unreviewed entries).

Other members. Genes: GGR28_003257 (A0A840EA71)
